NAD biosynthesis in Candidatus Planktophila lacus

Genome GCF_002287925.1 (Actinomycetota); 6 of 9 orthologous groups present.

- NadB, Aspartate oxidase (COG0029; EC 1.4.3.16): A1s21148_RS06605 (WP_095671624.1, 536 aa)
  L-aspartate + O2 = iminosuccinate + H2O2
- NadA, Quinolinate synthase (COG0379; EC 2.5.1.72): A1s21148_RS04080 (WP_095671187.1, 386 aa)
  iminosuccinate + dihydroxyacetone phosphate = quinolinate + phosphate + 2 H2O + H(+)
- NadC, Nicotinate-nucleotide pyrophosphorylase (COG0157; EC 2.4.2.19): A1s21148_RS06600 (WP_095671623.1, 278 aa)
  nicotinate beta-D-ribonucleotide + CO2 + diphosphate = quinolinate + 5-phospho-alpha-D-ribose 1-diphosphate + 2 H(+)
- NadD, Nicotinate mononucleotide adenylyltransferase (COG1057; EC 2.7.7.18): A1s21148_RS02185 (WP_095670848.1, 184 aa)
  nicotinate beta-D-ribonucleotide + ATP + H(+) = deamido-NAD(+) + diphosphate
- NadE, NAD+ synthase (COG0171; EC 6.3.1.5): A1s21148_RS01850 (WP_095670793.1, 554 aa)
  deamido-NAD(+) + NH4(+) + ATP = AMP + diphosphate + NAD(+) + H(+)
- PncC, Nicotinamide mononucleotide deamidase (COG1546; EC 3.5.1.42): A1s21148_RS04570 (WP_095671270.1, 164 aa)
  beta-nicotinamide D-ribonucleotide + H2O = nicotinate beta-D-ribonucleotide + NH4(+)
Not found in this genome: PncB (COG1488), NadR (COG1056), NadR3 (COG3172)
